Inorganic Ion Transport and Metabolism in Deinococcus frigens DSM 12807
Subsystem of EMBL GEMs Deinococcus frigens DSM 12807, a genome-scale metabolic model of Deinococcus frigens DSM 12807. It holds 34 reactions and 20 genes.
The model file names no subsystems; reactions are grouped by the subsystem or pathway that their identifiers have in BiGG, VMH, KEGG or MetaCyc, so a group may be only a fragment of its pathway.

1. Calcium (Ca+2) transport out via proton antiport (periplasm)
   Calcium [cytosol] + H+ [periplasm] => H+ [cytosol] + Calcium [periplasm]
   Genes: WP_034418997.1

2. Calcium / sodium antiporter (1:1)
   Calcium [cytosol] + Sodium [periplasm] <=> Sodium [cytosol] + Calcium [periplasm]

3. FMNH2-dependent monooxygenase (methanesulfonate), EC 1.14.14.5
   Reduced FMN + Methanesulfonate + O2 => Formaldehyde + FMN + H+ + H2O + Sulfite  (cytosol)
   Genes: WP_029475206.1

4. Mercury (Hg+2) ABC transporter (periplasm)
   ATP [cytosol] + H2O [cytosol] + Hg2+ [cytosol] => ADP [cytosol] + H+ [cytosol] + Phosphate [cytosol] + Hg2+ [periplasm]
   Genes: WP_051668277.1

5. Mercury (Hg+2) transport out via proton antiport (periplasm)
   Hg2+ [cytosol] + H+ [periplasm] => H+ [cytosol] + Hg2+ [periplasm]
   Genes: WP_084147838.1

6. Magnesium (Mg+2) ABC transporter (ubtake, periplasm), EC 3.6.3.2
   ATP [cytosol] + H2O [cytosol] + Magnesium [periplasm] => ADP [cytosol] + H+ [cytosol] + Magnesium [cytosol] + Phosphate [cytosol]
   Genes: WP_034417584.1

7. Sodium transport out via proton antiport (cytoplasm to periplasm)
   Sodium [cytosol] + H+ [periplasm] => H+ [cytosol] + Sodium [periplasm]
   Genes: WP_029476064.1 or WP_029477874.1

8. Ammonia reversible transport (periplasm)
   Ammonium [periplasm] <=> Ammonium [cytosol]
   Genes: WP_029477360.1 (can also be spontaneous)

9. Phosphate reversible transport via symport (periplasm)
   H+ [periplasm] + Phosphate [periplasm] <=> H+ [cytosol] + Phosphate [cytosol]
   Genes: WP_029476776.1

10. Phosphate transport via ABC system (uptake, periplasm), EC 3.6.3.27
   ATP [cytosol] + H2O [cytosol] + Phosphate [periplasm] => ADP [cytosol] + H+ [cytosol] + 2 Phosphate [cytosol]
   Genes: WP_029477808.1 and WP_029477809.1 and WP_029477810.1 and WP_084147921.1

11. Salmochelin S4 Fe III transport via ABC system periplasm
   ATP [cytosol] + H2O [cytosol] + Salmochelin-S4-Fe-III [periplasm] => ADP [cytosol] + H+ [cytosol] + Phosphate [cytosol] + Salmochelin-S4-Fe-III [cytosol]

12. Salmochelin S4 Fe III reduction Fe III unloading
   FADH2 + 2 Salmochelin-S4-Fe-III => FAD + 2 Fe2+ + 2 H+ + 2 Salmochelin-S4  (cytosol)

13. Iron (Fe+2) transport out via proton antiport (periplasm)
   Fe2+ [cytosol] + H+ [periplasm] => H+ [cytosol] + Fe2+ [periplasm]
   Genes: WP_084147838.1

14. Iron (II) transport via ABC system (periplasm)
   ATP [cytosol] + H2O [cytosol] + Fe2+ [periplasm] => ADP [cytosol] + Fe2+ [cytosol] + H+ [cytosol] + Phosphate [cytosol]
   Genes: WP_051668136.1

15. Salmochelin S4 transport secretion periplasm
   H+ [periplasm] + Salmochelin-S4 [periplasm] => H+ [cytosol] + Salmochelin-S4 [extracellular space]

16. Cadmium (Cd+2) ABC transporter (periplasm), EC 3.6.3.46
   ATP [cytosol] + Cadmium [cytosol] + H2O [cytosol] => ADP [cytosol] + H+ [cytosol] + Phosphate [cytosol] + Cadmium [periplasm]
   Genes: WP_051668277.1

17. Cadmium (+2) transport in via permease (no H+)
   Cadmium [periplasm] => Cadmium [cytosol]

18. Cadmium (Cd+2) transport out via proton antiport (periplasm)
   Cadmium [cytosol] + H+ [periplasm] => H+ [cytosol] + Cadmium [periplasm]
   Genes: WP_084147838.1

19. Cobalt (Co+2) ABC transporter (periplasm)
   ATP [cytosol] + Co2+ [cytosol] + H2O [cytosol] => ADP [cytosol] + H+ [cytosol] + Phosphate [cytosol] + Co2+ [periplasm]
   Genes: WP_051668277.1 or WP_084147747.1

20. Cobalt II transport via ABC system periplasm I
   ATP [cytosol] + H2O [cytosol] + Co2+ [periplasm] => ADP [cytosol] + Co2+ [cytosol] + H+ [cytosol] + Phosphate [cytosol]

21. Cobalt (Co+2) transport out via proton antiport (periplasm)
   Co2+ [cytosol] + H+ [periplasm] => H+ [cytosol] + Co2+ [periplasm]
   Genes: WP_084147838.1

22. Cobalt transport in via permease (no H+)
   Co2+ [periplasm] => Co2+ [cytosol]

23. Copper (Cu+2) ABC transporter (periplasm), EC 3.6.3.4
   ATP [cytosol] + Cu2+ [cytosol] + H2O [cytosol] => ADP [cytosol] + H+ [cytosol] + Phosphate [cytosol] + Cu2+ [periplasm]
   Genes: WP_029479496.1 or WP_051668277.1

24. Copper transport in via permease (no H+)
   Cu2+ [periplasm] => Cu2+ [cytosol]

25. Potassium transport in via proton symport (periplasm)
   H+ [periplasm] + Potassium [periplasm] => H+ [cytosol] + Potassium [cytosol]

26. Potassium transport out via proton antiport (periplasm)
   Potassium [cytosol] + H+ [periplasm] => H+ [cytosol] + Potassium [periplasm]
   Genes: WP_051668501.1

27. Manganese (Mn+2) transport out via proton antiport (periplasm)
   Mn2+ [cytosol] + H+ [periplasm] => H+ [cytosol] + Mn2+ [periplasm]
   Genes: WP_084147838.1

28. Manganese Mn2 transport via ABC system periplasm, EC 3.6.3.35
   ATP [cytosol] + H2O [cytosol] + Mn2+ [periplasm] => ADP [cytosol] + H+ [cytosol] + Mn2+ [cytosol] + Phosphate [cytosol]
   Genes: WP_029477317.1 and WP_029478755.1 and WP_034418749.1

29. Nickle (Ni+2) ABC transporter (periplasm), EC 3.6.3.24
   ATP [cytosol] + H2O [cytosol] + Nickel [cytosol] => ADP [cytosol] + H+ [cytosol] + Phosphate [cytosol] + Nickel [periplasm]
   Genes: WP_051668277.1

30. Nickel (+2) transport in via permease (no H+)
   Nickel [periplasm] => Nickel [cytosol]

31. Nickle (Ni+2) transport out via proton antiport (periplasm)
   Nickel [cytosol] + H+ [periplasm] => H+ [cytosol] + Nickel [periplasm]
   Genes: WP_084147838.1

32. Zinc (Zn+2) ABC transporter, efflux (periplasm), EC 3.6.3.5
   ATP [cytosol] + H2O [cytosol] + Zinc [cytosol] => ADP [cytosol] + H+ [cytosol] + Phosphate [cytosol] + Zinc [periplasm]
   Genes: WP_051668277.1

33. Zinc transport in via permease (no H+)
   Zinc [periplasm] => Zinc [cytosol]

34. Zinc (Zn+2) transport out via proton antiport (periplasm)
   Zinc [cytosol] + H+ [periplasm] => H+ [cytosol] + Zinc [periplasm]
   Genes: WP_084147838.1